One subsystem of EMBL GEMs Anaerolinea thermolimosa IMO 1, a genome-scale metabolic model of Anaerolinea thermolimosa IMO 1: 4 reactions and 3 genes.
The model file names no subsystems; reactions are grouped by the subsystem or pathway that their identifiers have in BiGG, VMH, KEGG or MetaCyc, so a group may be only a fragment of its pathway.

1. Galactose 1 phosphate uridylyltransferase, EC 2.7.7.64
   Alpha-D-Galactose 1-phosphate + H+ + UTP ⇌ Diphosphate + UDPgalactose  (cytosol)
   Genes: WP_062192897.1

2. Raffinose galactohydrolase, EC 3.2.1.22
   H2O + Raffinose → D-Galactose + Sucrose  (cytosol)
   Genes: WP_062189125.1

3. Beta-glucuronidase (tryptophanyl)
   H2O + Tryptophanyl-beta-D-glucuronide → D-Glucuronate + H+ + L-Tryptophan  (cytosol)
   Genes: WP_062195428.1

4. Glucuronosyltransferase (tryptophanyl)
   L-Tryptophan + UDP-D-glucuronate ⇌ UDP + Tryptophanyl-beta-D-glucuronide  (cytosol)

Genes: WP_062192897.1, WP_062195428.1, WP_062189125.1

Subsystem: Galactose metabolism